1720316.4 (emmamglass/ProbioticsAndWomensHealth): D-Alanine metabolism
Organism: Senegalia massiliensis
3 reactions and 6 genes.
The model file names no subsystems; reactions are grouped by the subsystem or pathway that their identifiers have in BiGG, VMH, KEGG or MetaCyc, so a group may be only a fragment of its pathway.
Identifiers like rrs:RoseRS_2559 are KEGG genes, often of other species, which seem to stand in for this genome's matching genes.

1. ALAR, EC 5.1.1.1
   L-Alanine ⇌ D-Alanine  (cytosol)
   Genes: rrs:RoseRS_2559 or cazo:G3A45_06355

2. ALAALAr, EC 6.3.2.4
   2 D-Alanine + ATP → Ala-Ala + ADP + Phosphate + H+  (cytosol)
   Genes: cpro:CPRO_00610 or vim:GWK91_05290 or emt:CPZ25_010890

3. D-Alanine:poly(ribitol phosphate) ligase (AMP-forming), EC 6.1.1.13
   (Ribitol phosphate)n + ATP + D-Alanine ⇌ O-D-Alanyl-poly(ribitol phosphate) + PPi + AMP + H+  (cytosol)
   Genes: crx:CRECT_0597

Genes: cpro:CPRO_00610, vim:GWK91_05290, emt:CPZ25_010890, crx:CRECT_0597, rrs:RoseRS_2559, cazo:G3A45_06355